Pectin degradation in Ileibacterium valens

Class: Glycan metabolism. Proteins placed by automatic annotation (unreviewed entries).

Sub-pathway: 2-dehydro-3-deoxy-D-gluconate from pectin
Step 4 of 5: 5-dehydro-4-deoxy-D-glucuronate isomerase (EC 5.3.1.17). Genes: kduI (BO222_06100, A0A1U7NG47)
  5-dehydro-4-deoxy-D-glucuronate = 3-deoxy-D-glycero-2,5-hexodiulosonate [RHEA:23896]
